# GPR37
Organism: Bos taurus

Ligands in cell-cell communication lists:
BGLAP (Osteocalcin): listed by ConnectomeDB2025; inferred from the human pair; PMID 34678058
PSAP (Prosaposin): listed by ConnectomeDB2025; inferred from the human pair; PMID 23690594